A KEGG organism pathway
Organism: Actinomadura welshii (Prokaryotes > Bacteria > Actinomycetota > Actinomadura)
Genes are placed on KEGG's reference pathway by orthology. The organism may not use every step.

Reactions:
Phosphatidate => CDP-diacylglycerol. CTP + Phosphatidate <=> Diphosphate + CDP-diacylglycerol (R01799, EC 2.7.7.41). Catalysed by phosphatidate cytidylyltransferase: ACN3XK_44500, ACN3XK_45405.
sn-Glycero-3-phosphocholine => sn-Glycerol 3-phosphate + Choline. sn-Glycero-3-phosphocholine + H2O <=> Choline + sn-Glycerol 3-phosphate (R01030, EC 3.1.4.46). Catalysed by glycerophosphoryl diester phosphodiesterase: ACN3XK_01930, ACN3XK_02235, ACN3XK_04880, ACN3XK_05105, ACN3XK_14370, ACN3XK_14395, ACN3XK_31590, ACN3XK_32735, ACN3XK_54270, ACN3XK_55650.
sn-Glycerol 3-phosphate <=> Glycerone phosphate. sn-Glycerol 3-phosphate + NAD+ <=> Glycerone phosphate + NADH + H+ (R00842, EC 1.1.1.94). Catalysed by glycerol-3-phosphate dehydrogenase (NAD(P)+): ACN3XK_44820, ACN3XK_45715.
1-Acyl-sn-glycerol 3-phosphate => Phosphatidate. Phosphatidate + CoA <=> 1-Acyl-sn-glycerol 3-phosphate + Acyl-CoA (R02241, EC 2.3.1.51). Catalysed by 1-acyl-sn-glycerol-3-phosphate acyltransferase: ACN3XK_01865, ACN3XK_02165, ACN3XK_39220, ACN3XK_40980, ACN3XK_61055, ACN3XK_61210.
Glycerone phosphate => sn-Glycerol 1-phosphate. sn-Glycerol 1-phosphate + NAD+ <=> Glycerone phosphate + NADH + H+ (R05679, EC 1.1.1.261). Catalysed by glycerol-1-phosphate dehydrogenase [NAD(P)+]: ACN3XK_54250, ACN3XK_55635.
Glycerone phosphate => sn-Glycerol 1-phosphate. sn-Glycerol 1-phosphate + NADP+ <=> Glycerone phosphate + NADPH + H+ (R05680, EC 1.1.1.261). Catalysed by glycerol-1-phosphate dehydrogenase [NAD(P)+]: ACN3XK_54250, ACN3XK_55635.
sn-Glycerol 3-phosphate <=> Glycerone phosphate. sn-Glycerol 3-phosphate + NADP+ <=> Glycerone phosphate + NADPH + H+ (R00844, EC 1.1.1.94). Catalysed by glycerol-3-phosphate dehydrogenase (NAD(P)+): ACN3XK_44820, ACN3XK_45715.
sn-Glycerol 3-phosphate <=> Glycerone phosphate. sn-Glycerol 3-phosphate + FAD <=> Glycerone phosphate + FADH2 (R00848, EC 1.1.5.3). Catalysed by glycerol-3-phosphate dehydrogenase: ACN3XK_20610, ACN3XK_22735, ACN3XK_36450, glpD (ACN3XK_56525), ACN3XK_57125.
sn-Glycerol 3-phosphate => 1-Acyl-sn-glycerol 3-phosphate. Acyl phosphate + sn-Glycerol 3-phosphate <=> 1-Acyl-sn-glycerol 3-phosphate + Orthophosphate (R12241, EC 2.3.1.275). Catalysed by acyl phosphate:glycerol-3-phosphate acyltransferase: ACN3XK_17180, ACN3XK_17275.
sn-Glycero-3-phosphoethanolamine => Ethanolamine + sn-Glycerol 3-phosphate. sn-Glycero-3-phosphoethanolamine + H2O <=> Ethanolamine + sn-Glycerol 3-phosphate (R01470, EC 3.1.4.46). Catalysed by glycerophosphoryl diester phosphodiesterase: ACN3XK_01930, ACN3XK_02235, ACN3XK_04880, ACN3XK_05105, ACN3XK_14370, ACN3XK_14395, ACN3XK_31590, ACN3XK_32735, ACN3XK_54270, ACN3XK_55650.
CDP-diacylglycerol => Phosphatidylglycerophosphate. CDP-diacylglycerol + sn-Glycerol 3-phosphate <=> CMP + Phosphatidylglycerophosphate (R01801, EC 2.7.8.5). Catalysed by CDP-diacylglycerol---glycerol-3-phosphate 3-phosphatidyltransferase: ACN3XK_42260, pgsA (ACN3XK_43950).
CDP-diacylglycerol + Phosphatidylglycerol => Cardiolipin. Phosphatidylglycerol + CDP-diacylglycerol <=> Cardiolipin + CMP (R02030, EC 2.7.8.41). Catalysed by cardiolipin synthase (CMP-forming): ACN3XK_29165, ACN3XK_30130.

Name of this pathway: Glycerophospholipid metabolism - Actinomadura welshii
KEGG pathway aws00564
Class: Metabolism > Lipid metabolism
